Biliverdin-IX-delta biosynthesis (PW250703)

Organism: Shewanella denitrificans
Category: Metabolic

Summary
Biliverdin-IX-delta serves multiple roles in Shewanella denitrificans, including acting as an antioxidant to protect the cell from oxidative damage and as a signaling molecule. Biliverdin-IX-delta biosynthesis in Shewanella denitrificans is a sequence of enzymatic activities that transform heme, which is acquired from numerous processes such as glutamate metabolism, into biliverdin-IX-delta. Heme oxygenase catalyzes oxidation of heme, integrating oxygen and producing biliverdin-IX-delta, CO, and Fe2+.

Proteins
Glutamate--tRNA ligase; Glutamyl-tRNA reductase; Glutamate-1-semialdehyde 2,1-aminomutase; Delta-aminolevulinic acid dehydratase; Porphobilinogen deaminase; Uroporphyrinogen-III synthase; Uroporphyrinogen decarboxylase; Ferrochelatase

Genes in the diagram
gltX, hemA, hemL, Sden_0303, hemC, Sden_0387, hemE, Sden_3626, hemG, hemH, Sden_0792

Compounds and other labels in the diagram
(S)-4-amino-5-oxopentanoate; Acceptor; Adenosine monophosphate; Adenosine triphosphate; Ammonia; Carbon dioxide; Carbon monoxide; Coproporphyrinogen III; Diphosphoric acid; Hydrogen Ion; Hydroxymethylbilane;  L-Glutamate; L-Glutamic acid; L-Glutamyl-tRNA(Glu); NADP; NADPH; Oxygen; Porphobilinogen; Protoporphyrin IX; Protoporphyrinogen IX; Pyridoxamine 5'-phosphate; Reduced acceptor; tRNA(Glu); Uroporphyrinogen III; Water

Reactions among these elements
1. 8 L-Glutamyl-tRNA(Glu) + 8 NADPH => 8 tRNA(Glu) + 8 NADP + 8 (S)-4-amino-5-oxopentanoate; catalyst:  glutamyl-tRNA reductase
2. 4 Porphobilinogen + Water => Hydroxymethylbilane + 4 Ammonia; catalyst: Porphobilinogen deaminase
3. Hydroxymethylbilane => Uroporphyrinogen III + Water; catalyst: Uroporphyrinogen-III synthase
4. Uroporphyrinogen III => Coproporphyrinogen III + 4 Carbon dioxide; catalyst: Uroporphyrinogen decarboxylase, uroporphyrinogen decarboxylase